# Solute transport > carrier-mediated transport > MFS superfamily > SP family > hexose transporter (VGT)

Organism: Cenchrus purpureus
Source: MapMan bin assignment (PLAZA 5.0)

Genes assigned to this bin (4):
- GWHGAORA020330
- GWHGAORA028508
- GWHGAORA050352
- GWHGAORA052649

Identifier: 24.2.2.1.2
Parent bin: Solute transport > carrier-mediated transport > MFS superfamily > SP family
